A KEGG organism pathway
Organism: Pongo abelii (Sumatran orangutan) (Eukaryotes > Animals > Mammals > Primates)
Derived from the reference map by orthology, which does not show that the pathway is active here.

## Reaction sequence 1
Step 1: Glycine => 5-Aminolevulinate. Succinyl-CoA + Glycine <=> 5-Aminolevulinate + CoA + CO2 (R00830, EC 2.3.1.37). Catalysed by 5-aminolevulinate synthase: ALAS1 (100172808), ALAS2 (100174709).
Step 2: 5-Aminolevulinate => Porphobilinogen. 2 5-Aminolevulinate <=> Porphobilinogen + 2 H2O (R00036, EC 4.2.1.24). Catalysed by porphobilinogen synthase: ALAD (100174182).
Step 3: Porphobilinogen => Hydroxymethylbilane. 4 Porphobilinogen + H2O <=> Hydroxymethylbilane + 4 Ammonia (R00084, EC 2.5.1.61). Catalysed by hydroxymethylbilane synthase: HMBS (100446876).
Step 4: Hydroxymethylbilane => Uroporphyrinogen III. Hydroxymethylbilane <=> Uroporphyrinogen III + H2O (R03165, EC 4.2.1.75). Catalysed by uroporphyrinogen-III synthase: UROS (100455311).
Step 5: Uroporphyrinogen III => Coproporphyrinogen III. Uroporphyrinogen III <=> Coproporphyrinogen III + 4 CO2 (R03197, EC 4.1.1.37). Catalysed by uroporphyrinogen decarboxylase: UROD (100190859).
Step 6: Coproporphyrinogen III => Protoporphyrinogen IX. Coproporphyrinogen III + Oxygen <=> Protoporphyrinogen IX + 2 CO2 + 2 H2O (R03220, EC 1.3.3.3). Catalysed by coproporphyrinogen III oxidase: CPOX (100442862).
Step 7: Protoporphyrinogen IX => Protoporphyrin. Protoporphyrinogen IX + 3 Oxygen <=> Protoporphyrin + 3 Hydrogen peroxide (R03222, EC 1.3.3.4). Catalysed by protoporphyrinogen/coproporphyrinogen III oxidase: PPOX (100462288).
Step 8: Protoporphyrin => Heme. Protoporphyrin + Fe2+ <=> Heme + 2 H+ (R00310, EC 4.98.1.1). Catalysed by protoporphyrin/coproporphyrin ferrochelatase: FECH (100173347).

## Reaction sequence 2 (genes listed for only part of it)
Step 1: L-Glutamyl-tRNA(Glu) => (S)-4-Amino-5-oxopentanoate. Reaction R04109. No gene is listed for this step.
Step 2: (S)-4-Amino-5-oxopentanoate => 5-Aminolevulinate. Reaction R02272. No gene is listed for this step.
Step 3: 5-Aminolevulinate => Porphobilinogen. Reaction R00036 (ALAD), as in step 2 of reaction sequence 1.
Step 4: Porphobilinogen => Hydroxymethylbilane. Reaction R00084 (HMBS), as in step 3 of reaction sequence 1.
Step 5: Hydroxymethylbilane => Uroporphyrinogen III. Reaction R03165 (UROS), as in step 4 of reaction sequence 1.
Step 6: Uroporphyrinogen III => Coproporphyrinogen III. Reaction R03197 (UROD), as in step 5 of reaction sequence 1.
Step 7: Coproporphyrinogen III => Coproporphyrin III. Coproporphyrinogen III + 3 Oxygen <=> Coproporphyrin III + 3 Hydrogen peroxide (R04178, EC 1.3.3.15). Catalysed by protoporphyrinogen/coproporphyrinogen III oxidase: PPOX.
Step 8: Coproporphyrin III => Fe-coproporphyrin III. Fe-coproporphyrin III + 2 H+ <=> Coproporphyrin III + Fe2+ (R11329, EC 4.99.1.9). Catalysed by protoporphyrin/coproporphyrin ferrochelatase: FECH.
Step 9: Fe-coproporphyrin III => Heme. Reaction R11522. No gene is listed for this step.

## Further reactions
* L-Glutamate => L-Glutamyl-tRNA(Glu). tRNA(Glu) + L-Glutamate + ATP <=> L-Glutamyl-tRNA(Glu) + Diphosphate + AMP (R05578, EC 6.1.1.17). Catalysed by glutamyl-tRNA synthetase: EARS2 (100434463); bifunctional glutamyl/prolyl-tRNA synthetase: EPRS1 (100172111).
* Cob(II)yrinate a,c diamide => Adenosyl cobyrinate a,c diamide. 2 ATP + 2 Cob(II)yrinate a,c diamide + [Reduced NADPH---hemoprotein reductase] <=> 2 Triphosphate + 2 Adenosyl cobyrinate a,c diamide + [Oxidized NADPH---hemoprotein reductase] (R12184, EC 2.5.1.17). Catalysed by cob(I)alamin adenosyltransferase: MMAB (100450759).
* Cob(I)yrinate a,c diamide => Adenosyl cobyrinate a,c diamide. Cob(I)yrinate a,c diamide + ATP <=> Adenosyl cobyrinate a,c diamide + Triphosphate (R05220, EC 2.5.1.17). Catalysed by cob(I)alamin adenosyltransferase: MMAB.
* Uroporphyrinogen I => Coproporphyrinogen I. Uroporphyrinogen I <=> Coproporphyrinogen I + 4 CO2 (R04972, EC 4.1.1.37). Catalysed by uroporphyrinogen decarboxylase: UROD.
* Heme <=> Biliverdin + Fe2+. Heme + 3 [Reduced NADPH---hemoprotein reductase] + 3 Oxygen <=> Biliverdin + CO + Fe2+ + 3 [Oxidized NADPH---hemoprotein reductase] + 3 H2O (R00311, EC 1.14.14.18). Catalysed by heme oxygenase 1: HMOX1 (100173339); heme oxygenase 2: HMOX2 (100451286).
* Fe2+ => Fe3+. Oxygen + 4 Fe2+ + 4 H+ <=> 4 Fe3+ + 2 H2O (R00078, EC 1.16.3.1). Catalysed by ferritin heavy chain: FTH1 (100173063), 100435152, 100442351, 112132615; ceruloplasmin: CP (100432358), 100435001; ferritin light chain: FTL (100173858), 100937278; hephaestin: HEPH (100431753), HEPHL1 (100438529); ferritin, mitochondrial: FTMT (100457321); frataxin: FXN (100433909), 103891535.
* Biliverdin => Bilirubin. Bilirubin + NAD+ <=> Biliverdin + NADH + H+ (R02391, EC 1.3.1.24). Catalysed by biliverdin reductase: BLVRA (100434664); biliverdin reductase / flavin reductase: BLVRB (100446184).
* Bilirubin => Bilirubin beta-diglucuronide. 2 UDP-glucuronate + Bilirubin <=> 2 UDP + Bilirubin beta-diglucuronide (R02389, EC 2.4.1.17). Catalysed by glucuronosyltransferase: UGT2B7 (100171521), UGT1A3 (100172533), UGT2A3 (100174202), UGT1A7 (100431382), 100441531, 100442747, 100444573, 100445423, 100446313, UGT2B4 (100446928), 100447519, UGT2A1 (100447782), UGT2B17 (100460599), UGT2B15 (100461334).
* Bilirubin beta-diglucuronide => D-Urobilinogen. Bilirubin beta-diglucuronide + 2 H2O + 3 Reduced acceptor <=> D-Urobilinogen + 2 D-Glucuronate + 3 Acceptor (R04979, EC 3.2.1.31). Catalysed by beta-glucuronidase: GUSB (100173726), 100439268, 100457728.
* Biliverdin => Bilirubin. Bilirubin + NADP+ <=> Biliverdin + NADPH + H+ (R02393, EC 1.3.1.24). Catalysed by biliverdin reductase: BLVRA; biliverdin reductase / flavin reductase: BLVRB.
* Heme => Cytochrome c. Cytochrome c <=> Apocytochrome c + Heme (R02480, EC 4.4.1.17). Catalysed by cytochrome c heme-lyase: HCCS (100171510).
* Heme => Heme O. Heme + H2O + trans,trans-Farnesyl diphosphate <=> Heme O + Diphosphate (R07411, EC 2.5.1.141). Catalysed by heme o synthase: COX10 (100174049).
* Heme O => Heme A. Heme O + H2O + 2 Acceptor <=> Heme A + 2 Reduced acceptor (R07412, EC 1.17.99.9). Catalysed by heme a synthase: COX15 (100173332).
* Cob(I)alamin => Cobamide coenzyme. ATP + Cob(I)alamin <=> Triphosphate + Cobamide coenzyme (R01492, EC 2.5.1.17). Catalysed by cob(I)alamin adenosyltransferase: MMAB.
* Cobinamide => Adenosyl cobinamide. ATP + Cobinamide <=> Triphosphate + Adenosyl cobinamide (R07268, EC 2.5.1.17). Catalysed by cob(I)alamin adenosyltransferase: MMAB.

The pathway described above: Porphyrin metabolism - Pongo abelii (Sumatran orangutan)
KEGG pathway pon00860
Class: Metabolism > Metabolism of cofactors and vitamins

Porphyrins are a group of chemical compounds with the backbone ring structure consisting of four linked pyrrole units. Metal complexes of porphyrins, as well as those of corrinoids with the one-carbon shorter ring structure, play important biological roles. They include iron-containing heme, magnesium-containing chlorophyll, nickel-containing coenzyme F430 and cobalt-containing cobamide (such as vitamin B12 coenzyme) as shown in this map.

## Modules complete in this genome
* Heme biosynthesis, animals and fungi, glycine => heme (M00868)
